Protein homeostasis > ubiquitin-proteasome system > N-degron pathways > Arg/N-degron pathway > N-terminal modification > arginyl-tRNA-protein transferase (ATE)
Beta vulgaris subsp. vulgaris, MapMan bin assignment (MapMan store resource 534)

Identifier: 19.2.1.2.1.2
Parent bin: Protein homeostasis > ubiquitin-proteasome system > N-degron pathways > Arg/N-degron pathway > N-terminal modification

Genes assigned to this bin (1):
- bv2_023950_inry
